1,6-anhydro-N-acetylmuramate degradation in Pararobbsia silviterrae

Class: Amino-sugar metabolism. Proteins placed by automatic annotation (unreviewed entries).

Member: anhydro-N-acetylmuramic acid kinase (EC 2.7.1.170). Genes: anmK (D7S86_03125, A0A494YDX5)
  1,6-anhydro-N-acetyl-beta-muramate + ATP + H2O = N-acetyl-D-muramate 6-phosphate + ADP + H(+) [RHEA:24952]
